L-proline biosynthesis in Allopseudospirillum japonicum

Class: Amino-acid biosynthesis. Proteins placed by automatic annotation (unreviewed entries).

Sub-pathway: L-glutamate 5-semialdehyde from L-glutamate
Step 1 of 2: glutamate 5-kinase (EC 2.7.2.11). Genes: proB (SAMN05421831_10438, A0A1H6RSL0)
  L-glutamate + ATP = L-glutamyl 5-phosphate + ADP [RHEA:14877]
Step 2 of 2: glutamate-5-semialdehyde dehydrogenase (EC 1.2.1.41). Genes: proA (SAMN05421831_10792, A0A1H6SXG5)
  L-glutamate 5-semialdehyde + phosphate + NADP(+) = L-glutamyl 5-phosphate + NADPH + H(+) [RHEA:19541]

Sub-pathway: L-proline from L-glutamate 5-semialdehyde
Step 1 of 1: pyrroline-5-carboxylate reductase (EC 1.5.1.2). Genes: proC (SAMN05421831_1172, A0A1H6URH4)
  L-proline + NADP(+) = (S)-1-pyrroline-5-carboxylate + NADPH + 2 H(+) [RHEA:14109]
  L-proline + NAD(+) = (S)-1-pyrroline-5-carboxylate + NADH + 2 H(+) [RHEA:14105]
